MapMan bin: RNA processing > RNA surveillance > exosome complex
Species: Gossypium hirsutum
Database: MapMan bin assignment (PLAZA 5.0)
Identifier: 16.4.1
Parent bin: RNA processing > RNA surveillance
Child terms with annotated genes: RNA processing > RNA surveillance > exosome complex > EXO9 core complex (25); RNA processing > RNA surveillance > exosome complex > associated co-factor activities (42)

RNA processing > RNA surveillance > exosome complex > EXO9 core complex (25):
- Gohir.A02G158900
- Gohir.A11G223700
- Gohir.D11G226800
- Gohir.A05G104600
- Gohir.A03G097600
- Gohir.D03G050900
- Gohir.D10G105100
- Gohir.A02G140600
- Gohir.D02G116700
- Gohir.A01G009000
- Gohir.A11G094100
- Gohir.A10G082900
- Gohir.D06G093150
- Gohir.A13G186200
- Gohir.D01G008666
- Gohir.D04G004500
- Gohir.A13G161900
- Gohir.A05G411500
- Gohir.D13G172100
- Gohir.D11G099100
- Gohir.D09G109100
- Gohir.A09G112400
- Gohir.D01G090600
- Gohir.D13G193000
- Gohir.D05G104400

RNA processing > RNA surveillance > exosome complex > associated co-factor activities (42):
Gohir.A01G064120, Gohir.A03G048400, Gohir.A04G144700, Gohir.A05G065100, Gohir.A05G177300, Gohir.A05G179700, Gohir.A05G238100, Gohir.A05G374200, Gohir.A06G074300, Gohir.A06G106400, Gohir.A06G144700, Gohir.A07G013500, Gohir.A07G171800, Gohir.A08G145700, Gohir.A08G243900, Gohir.A09G028500, Gohir.A11G231400, Gohir.A12G128900, Gohir.A13G097300, Gohir.A13G161700, Gohir.A13G164100, Gohir.A13G182000, Gohir.D01G051200, Gohir.D03G118700, Gohir.D04G041300,
Gohir.D04G189200, Gohir.D05G067700, Gohir.D05G180650, Gohir.D05G180700, Gohir.D05G240100, Gohir.D06G073100, Gohir.D06G108600, Gohir.D06G150500, Gohir.D07G013300, Gohir.D07G178500, Gohir.D08G264800, Gohir.D09G028100, Gohir.D11G242700, Gohir.D13G101300, Gohir.D13G167000, Gohir.D13G172300, Gohir.D13G185200
